Organism: Lupinus albus
Source: MapMan bin assignment (PLAZA 5.0)

Multifunctional centrin (1):
Lalb_Chr09g0323161

Protein (1):
Lalb_Chr04g0251361

UV-damaged protein (UV-DDB) heterodimer (2):
Lalb_Chr07g0185651, Lalb_Chr17g0345061

MapMan bin: DNA damage response > nucleotide excision repair (NER) > global genome nucleotide excision repair (GG-NER)
Identifier: 14.6.1
Parent bin: DNA damage response > nucleotide excision repair (NER)
Child terms with annotated genes: DNA damage response > nucleotide excision repair (NER) > global genome nucleotide excision repair (GG-NER) > multifunctional centrin (CEN1/2) (1); DNA damage response > nucleotide excision repair (NER) > global genome nucleotide excision repair (GG-NER) > DNA repair protein (XPC) (1); DNA damage response > nucleotide excision repair (NER) > global genome nucleotide excision repair (GG-NER) > UV-damaged DNA-binding protein (UV-DDB) heterodimer (2)
